L-tryptophan biosynthesis in Providencia stuartii

Class: Amino-acid biosynthesis. Proteins placed by automatic annotation (unreviewed entries).

Sub-pathway: L-tryptophan from chorismate
Step 1 of 5: anthranilate synthase (EC 4.1.3.27). Genes: A3Q29_04560 (A0A1S1HPB2)
  chorismate + L-glutamine = anthranilate + pyruvate + L-glutamate + H(+) [RHEA:21732]
Step 2 of 5: anthranilate phosphoribosyltransferase (EC 2.4.2.18). Genes: trpD (A3Q29_04570, A0A1S1HUD5)
  N-(5-phospho-beta-D-ribosyl)anthranilate + diphosphate = 5-phospho-alpha-D-ribose 1-diphosphate + anthranilate [RHEA:11768]
Step 4 of 5: indole-3-glycerol-phosphate synthase (EC 4.1.1.48); phosphoribosylanthranilate isomerase (EC 5.3.1.24). Genes: trpC (A3Q29_04575, A0A1S1HRC1)
  1-(2-carboxyphenylamino)-1-deoxy-D-ribulose 5-phosphate + H(+) = (1S,2R)-1-C-(indol-3-yl)glycerol 3-phosphate + CO2 + H2O [RHEA:23476]
  N-(5-phospho-beta-D-ribosyl)anthranilate = 1-(2-carboxyphenylamino)-1-deoxy-D-ribulose 5-phosphate [RHEA:21540]
Step 5 of 5: tryptophan synthase (EC 4.2.1.20). Genes: trpB (A3Q29_04580, A0A1S1HQ41), trpA (A3Q29_04585, A0A1S1HRK6)
  (1S,2R)-1-C-(indol-3-yl)glycerol 3-phosphate + L-serine = D-glyceraldehyde 3-phosphate + L-tryptophan + H2O [RHEA:10532]
